L-proline biosynthesis in Brevibacillus laterosporus LMG 15441

Class: Amino-acid biosynthesis. Proteins placed by automatic annotation (unreviewed entries).

Sub-pathway: L-glutamate 5-semialdehyde from L-glutamate
Step 1 of 2: glutamate 5-kinase (EC 2.7.2.11). Genes: proB (BRLA_c042060, A0A075RAQ5)
  L-glutamate + ATP = L-glutamyl 5-phosphate + ADP [RHEA:14877]
Step 2 of 2: glutamate-5-semialdehyde dehydrogenase (EC 1.2.1.41). Genes: proA (BRLA_c042070, A0A075R791)
  L-glutamate 5-semialdehyde + phosphate + NADP(+) = L-glutamyl 5-phosphate + NADPH + H(+) [RHEA:19541]

Sub-pathway: L-glutamate 5-semialdehyde from L-ornithine
Step 1 of 1: ornithine aminotransferase (EC 2.6.1.13). Genes: rocD (BRLA_c006230, A0A075R0L3)
  a 2-oxocarboxylate + L-ornithine = L-glutamate 5-semialdehyde + an L-alpha-amino acid [RHEA:13877]

Sub-pathway: L-proline from L-glutamate 5-semialdehyde
Step 1 of 1: pyrroline-5-carboxylate reductase (EC 1.5.1.2). Genes: proC (BRLA_c013600, A0A075R1F3), proC (BRLA_c042080, A0A075RB74)
  L-proline + NAD(+) = (S)-1-pyrroline-5-carboxylate + NADH + 2 H(+) [RHEA:14105]
  L-proline + NADP(+) = (S)-1-pyrroline-5-carboxylate + NADPH + 2 H(+) [RHEA:14109]
